L-phenylalanine biosynthesis in Ornithinimicrobium humiphilum

Class: Amino-acid biosynthesis. Proteins placed by automatic annotation (unreviewed entries).

Sub-pathway: phenylpyruvate from prephenate
Step 1 of 1: prephenate dehydratase (EC 4.2.1.51). Genes: pheA (FB476_0634, A0A543KL54)
  prephenate + H(+) = 3-phenylpyruvate + CO2 + H2O [RHEA:21648]
